MapMan bin: RNA biosynthesis > organelle machinery > RNA polymerase activities > plastid-encoded RNA polymerase (PEP) complex > core components > core component RpoC2
Species: Eucalyptus grandis
Database: MapMan bin assignment (PLAZA 5.0)
Identifier: 15.6.1.2.1.4
Parent bin: RNA biosynthesis > organelle machinery > RNA polymerase activities > plastid-encoded RNA polymerase (PEP) complex > core components

Genes assigned to this bin (1):
- Eucgr.K02695
